A KEGG organism pathway
Organism: Drosophila grimshawi (Eukaryotes > Animals > Insects > Diptera)
Derived from the reference map by orthology, which does not show that the pathway is active here.

Reactions:
  2-Oxo-3-hydroxy-4-phosphobutanoate <=> O-Phospho-4-hydroxy-L-threonine. O-Phospho-4-hydroxy-L-threonine + 2-Oxoglutarate <=> 2-Oxo-3-hydroxy-4-phosphobutanoate + L-Glutamate (R05085, EC 2.6.1.52). Catalysed by phosphoserine aminotransferase: 6569739.
  Pyridoxine phosphate => Pyridoxal phosphate. Pyridoxine phosphate + Oxygen <=> Hydrogen peroxide + Pyridoxal phosphate (R00278, EC 1.4.3.5). Catalysed by pyridoxamine 5'-phosphate oxidase: sgll (6563272), 6563273.
  Pyridoxal => Pyridoxal phosphate. ATP + Pyridoxal <=> ADP + Pyridoxal phosphate (R00174, EC 2.7.1.35). Catalysed by pyridoxine kinase: 6557236.
  Pyridoxal phosphate => Pyridoxal. Pyridoxal phosphate + H2O <=> Pyridoxal + Orthophosphate (R00173, EC 3.1.3.74). Catalysed by pyridoxal phosphate phosphatase PHOSPHO2: 6566053, 6566055.
  Pyridoxine <=> Pyridoxal. Pyridoxine + Oxygen <=> Pyridoxal + Hydrogen peroxide (R01711, EC 1.4.3.5). Catalysed by pyridoxamine 5'-phosphate oxidase: sgll, 6563273.
  Pyridoxine => Pyridoxine phosphate. ATP + Pyridoxine <=> ADP + Pyridoxine phosphate (R01909, EC 2.7.1.35). Catalysed by pyridoxine kinase: 6557236.
  Pyridoxine phosphate => Pyridoxine. Pyridoxine + Orthophosphate <=> Pyridoxine phosphate + H2O (R01911, EC 3.1.3.74). Catalysed by pyridoxal phosphate phosphatase PHOSPHO2: 6566053, 6566055.
  Pyridoxamine phosphate => Pyridoxal phosphate. Pyridoxamine phosphate + H2O + Oxygen <=> Pyridoxal phosphate + Ammonia + Hydrogen peroxide (R00277, EC 1.4.3.5). Catalysed by pyridoxamine 5'-phosphate oxidase: sgll, 6563273.
  Pyridoxamine <=> Pyridoxal. Pyridoxamine + H2O + Oxygen <=> Pyridoxal + Ammonia + Hydrogen peroxide (R01710, EC 1.4.3.5). Catalysed by pyridoxamine 5'-phosphate oxidase: sgll, 6563273.
  Pyridoxamine => Pyridoxamine phosphate. ATP + Pyridoxamine <=> ADP + Pyridoxamine phosphate (R02493, EC 2.7.1.35). Catalysed by pyridoxine kinase: 6557236.
  Pyridoxamine phosphate => Pyridoxamine. Pyridoxamine + Orthophosphate <=> Pyridoxamine phosphate + H2O (R02494, EC 3.1.3.74). Catalysed by pyridoxal phosphate phosphatase PHOSPHO2: 6566053, 6566055.

Name of this pathway: Vitamin B6 metabolism - Drosophila grimshawi
KEGG pathway dgr00750
Class: Metabolism > Metabolism of cofactors and vitamins
